L-arabinan degradation in Fusarium mexicanum

Class: Glycan metabolism. Proteins placed by automatic annotation (unreviewed entries).

Other members. Genes: FMEXI_6413 (A0A8H5IX43), FMEXI_4645 (A0A8H5J575), FMEXI_1002 (A0A8H5JKD5), FMEXI_118 (A0A8H5JPF3), FMEXI_7071 (A0A8H5MUX9), FMEXI_5848 (A0A8H5MYT9), FMEXI_1023 (A0A8H5N7N6)
